Organism: Chlamydomonas reinhardtii
Source: MapMan bin assignment (PLAZA 5.0)

Phosphatidylinositol 3-kinase component VPS34/PI3K (1):
- CHLRE_01g035500v5 (uncharacterized protein)

Regulatory component VPS30/ATG6 (1):
CHLRE_01g020264v5

Auxiliary ATG6-stability component TRAF1 (1):
CHLRE_12g494000v5

Regulatory kinase component VPS15 (1):
- CHLRE_06g290500v5 (uncharacterized protein)

Complex-I component ATG14 (1):
CHLRE_08g377600v5

Complex-II component VPS38/UVRAG (1):
- CHLRE_13g578850v5 (uncharacterized protein)

MapMan bin: Protein homeostasis > autophagy > nucleation complexes
Identifier: 19.3.2
Parent bin: Protein homeostasis > autophagy
Child terms with annotated genes: Protein homeostasis > autophagy > nucleation complexes > phosphatidylinositol 3-kinase component VPS34/PI3K (1); Protein homeostasis > autophagy > nucleation complexes > regulatory component VPS30/ATG6 (1); Protein homeostasis > autophagy > nucleation complexes > auxiliary ATG6-stability component TRAF1 (1); Protein homeostasis > autophagy > nucleation complexes > regulatory kinase component VPS15 (1); Protein homeostasis > autophagy > nucleation complexes > complex-I component ATG14 (1); Protein homeostasis > autophagy > nucleation complexes > complex-II component VPS38/UVRAG (1)
